Organism: Helicobacter canis NCTC 12740. Proteins placed by automatic annotation (unreviewed entries).

Member: demethylmenaquinone methyltransferase (EC 2.1.1.163). Genes: menG (HMPREF2087_00357, V8CJD5)
  a 2-demethylmenaquinol + S-adenosyl-L-methionine = a menaquinol + S-adenosyl-L-homocysteine + H(+) [RHEA:42640]

Pathway: ubiquinone biosynthesis (cofactor biosynthesis) in Helicobacter canis NCTC 12740.
